UDP-alpha-D-xylose biosynthesis in Hymenobacter gummosus

Class: Nucleotide-sugar biosynthesis. Proteins placed by automatic annotation (unreviewed entries).

Other members. Genes: EJV47_08290 (A0A3S0HP45)
